Protein biosynthesis > organelle machinery > mitochondrial ribosome > large ribosomal subunit proteome > component mtRPL28
Cucumis sativus L., MapMan bin assignment (PLAZA 5.0)

Identifier: 17.7.1.1.25
Parent bin: Protein biosynthesis > organelle machinery > mitochondrial ribosome > large ribosomal subunit proteome

Genes assigned to this bin (1):
- CsaV3_3G001030
